Carnitine shuttle (peroxisomal) in Seriola lalandi dorsalis
Subsystem of 1841481 (GEMsforTrophicLevels), a genome-scale metabolic model of Seriola lalandi dorsalis. It holds 8 reactions and 11 genes.

reaction | equation | compartment | EC | gene rule | PMID
HMR_3027 | L-carnitine [cytosol] + malonyl-carnitin [peroxisome] ⇌ L-carnitine [peroxisome] + malonyl-carnitin [cytosol] | several | - | - | 14598172, 18406340, 6361812, 8132483, 1735445, 1988962, 2351134, 2355017, 7892212
HMR_3028 | CoA + malonyl-carnitin ⇌ L-carnitine + malonyl-CoA | peroxisome | 2.3.1.21 | LOC111658709 or cpt1ab or cpt1a2b or cpt1b | 1735445, 1988962, 2355017, 6361812, 7892212
HMR_3029 | L-carnitine [cytosol] + O-acetylcarnitine [peroxisome] ⇌ L-carnitine [peroxisome] + O-acetylcarnitine [cytosol] | several | - | LOC111671775 or zgc:154046 or LOC111648108 | 14598172, 1735445, 18406340, 1988962, 2351134, 2355017, 6361812, 7892212, 8132483
HMR_3030 | CoA + O-acetylcarnitine ⇌ acetyl-CoA + L-carnitine | peroxisome | 2.3.1.7 | LOC111671775 or zgc:154046 or LOC111648108 | 2351134, 12562770, 14598172, 6361812, 8132483
HMR_3033 | L-carnitine [cytosol] + L-octanoylcarnitine [peroxisome] ⇌ L-carnitine [peroxisome] + L-octanoylcarnitine [cytosol] | several | - | LOC111672634 or slc25a29l or slc25a20 | 14598172, 18406340, 6361812, 8132483, 1735445, 1988962, 2351134, 2355017, 7892212
HMR_3034 | CoA + L-octanoylcarnitine ⇌ L-carnitine + octanoyl-CoA | peroxisome | 2.3.1.137 | crot | 1735445, 1988962, 2355017, 6361812, 7892212
HMR_3035 | L-carnitine [cytosol] + O-propanoylcarnitine [peroxisome] ⇌ L-carnitine [peroxisome] + O-propanoylcarnitine [cytosol] | several | - | LOC111672634 or slc25a29l or slc25a20 | -
HMR_3037 | CoA + O-propanoylcarnitine ⇌ L-carnitine + propanoyl-CoA | peroxisome | 2.3.1.137 | LOC111671775 or zgc:154046 or LOC111648108 | 2351134, 12562770